7-cyano-7-deazaguanine biosynthesis in Actinomadura pelletieri DSM 43383

Class: Purine metabolism. Proteins placed by automatic annotation (unreviewed entries).

Member: 6-carboxytetrahydropterin synthase (EC 4.1.2.50). Genes: BZB76_5976 (A0A495QAY3)
  7,8-dihydroneopterin 3'-triphosphate + H2O = 6-carboxy-5,6,7,8-tetrahydropterin + triphosphate + acetaldehyde + 2 H(+) [RHEA:27966]
